L-arginine degradation I (arginase pathway)

Organism: Triticum urartu
Source: WheataCyc enzyme list, placed on PMN pathways by enzyme name (computationally predicted pathway/genome database)

Reactions in order:
1. H2O + L-arginine => urea + L-ornithine (EC 3.5.3.1; ARGINASE-RXN)
   no enzyme is linked to this step in the database
2. L-ornithine + 2-oxoglutarate => L-glutamate + L-glutamate 5-semialdehyde (EC 2.6.1.13; ORNITHINE-GLU-AMINOTRANSFERASE-RXN)
   enzyme: ornithine aminotransferase, encoded by TuG1812G0500004035.01
3. L-glutamate 5-semialdehyde + H2O + NAD+ => L-glutamate + NADH + 2 H+ (EC 1.2.1.88; RXN-14116)
   no enzyme is linked to this step in the database

Genes (1): TuG1812G0500004035.01

Identifier: ARGASEDEG-PWY
Synonyms: L-arginase degradative pathway; L-glutamate biosynthesis
Pathway class: L-arginine Degradation; L-glutamate Biosynthesis
Evidence in the reference record: computational

Summary (from the reference record of this pathway):
General Background Arginase-mediated L-arginine degradation is widely distributed in the biosphere, and is found in all primary kingdoms [PMID 8759304]. The first step in this process, catalyzed by the enzyme arginase, is the hydrolysis of L-arginine to form L-ornithine and urea. There are many variations of the arginase pathway, since the fate of the products of the arginase reaction may be different in different organisms. Variants of arginase-based L-arginine-degradation pathways include arginine degradation I (arginase pathway), arginine degradation VI (arginase 2 pathway), and arginine degradation VII (arginase 3 pathway). About This Pathway This variant is the "classical" arginase pathway, having the widest distribution. The pathway is found in mammals as well as many bacteria. In this pathway L-arginine is converted into L-glutamate in a series of three steps; following the initial step, catalyzed by arginase, L-ornithine is converted to L-glutamate γ-semialdehyde by ornithine aminotransferase (OAT). L-glutamate γ-semialdehyde undergoes a spontaneous conversion to (S)-1-pyrroline-5-carboxylate, which is then converted in the third step, catalyzed by Δ-1-pyrroline-5-carboxylate dehydrogenase, to L-glutamate. In a subsequent step glutamate dehydrogenase (GDH) removes the amino group from L-glutamate, generating 2-oxoglutarate, which is fed to the TCA cycle (see glutamate degradation I). Such conversion into L-glutamate is a common route for the degradation of amino acids, including L-glutamine, L-histidine, and L-proline (see the pathways glutamine degradation I, histidine degradation I and proline degradation). In mammals, the enzymes catalyzing the reactions of this pathway are present in the mitochondrial matrix. There are two isoforms of mammalian arginases - a mitochondrial form, including the humane arginase type 2, and a cytosolic form, which includes the human arginase type 1. The cytosolic arginases, however, are believed to be involved mostly in the urea cycle (see urea cycle) [PMID 6408859], although this notion has been questioned [PMID 15050972]. Human arginases were found in many tissues, including kidney and prostate, brain, skeletal muscle, placenta, lung, mammary gland, macrophage, uterus, testis, and gut [PMID 9256072, 15050972]. In prokaryotes, this pathway is used for the catabolism of L-arginine as either a carbon or a nitrogen source. Arginases have been detected in and characterized from several species, including bacilii [PMID 2029528, 7540694], agrobacteria [PMID 3758074, 3957872], cyanobacteria [PMID 100070, 10648527], Proteus spp. [PMID 4579440], Thermus aquaticus [PMID 64178], and mycobacteria [PMID 13192096]. However, in most of these cases the fate of L-ornithine is not known [PMID 3534538]. In some cases L-arginine can can be utilized by the organism as both carbon and nitrogen source, while in others it is used only as a nitrogen source. In addition, some organisms possess the enzyme urease, which converts the urea formed by arginase into carbon monoxide and ammonia, a favorite nitrogen source. In some strains, such as Bacillus licheniformis, the pathway is subject to strong catabolite repression during growth on glucose [PMID 5674049]. In some strains, the pathway is also subject to nitrogen catabolite repression. Such regulation is species specific and is not universal [PMID 6124533]. Although this pathway was not originally believed to act in plants, later studies provided evidence for its existence [PMID 18419821, 18621980]. For example, in Pinus sylvestris (Scots pine), this pathway appears to be required to provide the glutamate that is needed for glutamine biosynthesis during the early stages of seed germination [PMID 18621980]. However, further work will be required to determine if this is the only pathway that operates in plants, or whether additional pathways such as arginine degradation VI (arginase 2 pathway) can also contribute to arginine degradation [PMID 18419821, 9576796].
